menaquinol-11 biosynthesis

Organism: Bifidobacterium breve 689b
Source: Bifidobacterium_breve_689b_PGDB PathoLogic 1.0 (computationally predicted pathway/genome database)

Identifier: PWY-5891
Synonyms: vitamin K2 biosynthesis; menaquinone-11 biosynthesis
Pathway class: Menaquinol Biosynthesis
Evidence: computational

Reaction steps:
1. all-trans-undecaprenyl diphosphate + 1,4-dihydroxy-2-naphthoate + H+ => demethylmenaquinol-11 + diphosphate + CO2 (EC 2.5.1.74; RXN-9359)
   enzyme: 1,4-dihydroxy-2-naphthoate octaprenyltransferase, encoded by menA (KFKCNJGC_01632)
2. S-adenosyl-L-methionine + demethylmenaquinol-11 => menaquinol-11 + S-adenosyl-L-homocysteine + H+ (EC 2.1.1.163; RXN-9362)
   no enzyme is linked to this step in the database

Genes (1): menA
